MapMan bin: RNA biosynthesis > transcriptional regulation > transcriptional repression > transcriptional repressor (TIE/SPL)
Species: Brassica napus
Database: MapMan bin assignment (PLAZA 5.0)
Identifier: 15.5.51.4
Parent bin: RNA biosynthesis > transcriptional regulation > transcriptional repression

Genes assigned to this bin (18):
A09p59020, C08p42300, A03p57220, A01p09070, A07p00580, C01p10620, A03p58450, C07p56470, A09p12690, C07p01040, C05p27680, A09p37390, C07p16650, C09p15050, C07p55410, A03p18980, C03p22130, A01p18510
